# Chromatin organisation > post-translational histone modification > PRC1 bifunctional histone ubiquitination and methylation reader complex > associated factors > regulatory protein (VAL)

Organism: Glycine max
Source: MapMan bin assignment (PLAZA 5.0)

Genes assigned to this bin (8):
- LOC100782543 (B3 domain-containing transcription repressor VAL1)
- LOC100782114 (B3 domain-containing protein Os07g0563300)
- LOC100789848 (B3 domain-containing transcription repressor VAL1)
- LOC100807252 (B3 domain-containing protein Os07g0563300)
- LOC100778833 (B3 domain-containing transcription repressor VAL2)
- LOC100789085 (B3 domain-containing transcription repressor VAL2)
- LOC100789147 (B3 domain-containing transcription repressor VAL1)
- LOC100799429 (B3 domain-containing transcription repressor VAL1)

Identifier: 12.3.6.2.3
Parent bin: Chromatin organisation > post-translational histone modification > PRC1 bifunctional histone ubiquitination and methylation reader complex > associated factors
